Organism: Phyllostachys edulis
Source: MosobambooCyc enzyme list, placed on PMN pathways by enzyme name (computationally predicted pathway/genome database)

Steps:
1. H+ + L-serine => ethanolamine + CO2 (EC 4.1.1)
   no enzyme is linked to this step in the database
2. ethanolamine + ATP => H+ + O-phosphoethanolamine + ADP (EC 2.7.1.82)
   enzyme: ethanolamine kinase, encoded by PH02Gene37827, PH02Gene05039, PH02Gene24899, PH02Gene03059, PH02Gene21455, PH02Gene02561, PH02Gene30358, PH02Gene39433, PH02Gene51176, PH02Gene51178, PH02Gene27426
3. S-adenosyl-L-methionine + O-phosphoethanolamine => H+ + S-adenosyl-L-homocysteine + N-methylethanolamine phosphate (EC 2.1.1.103)
   enzyme: phosphoethanolamine N-methyltransferase, encoded by PH02Gene48626, PH02Gene49595, PH02Gene18982, PH02Gene38410, PH02Gene15626, PH02Gene21093, PH02Gene40785, PH02Gene03447, PH02Gene19085, PH02Gene33694, PH02Gene45156, PH02Gene06574, PH02Gene50988, PH02Gene51444, PH02Gene01454, PH02Gene51038, PH02Gene51082, PH02Gene51439, PH02Gene11425, PH02Gene13585, PH02Gene34682, PH02Gene38383
4. S-adenosyl-L-methionine + N-methylethanolamine phosphate => H+ + N-dimethylethanolamine phosphate + S-adenosyl-L-homocysteine (EC 2.1.1.103)
   no enzyme is linked to this step in the database
5. S-adenosyl-L-methionine + N-dimethylethanolamine phosphate => H+ + phosphocholine + S-adenosyl-L-homocysteine (EC 2.1.1.103)
   no enzyme is linked to this step in the database
6. phosphocholine + H2O => choline + phosphate (EC 3.1.3.75; location: periplasm (sensu Gram-negative Bacteria))
   enzyme: phosphocholine phosphatase, encoded by PH02Gene45307, PH02Gene06300

Genes (35): PH02Gene37827, PH02Gene05039, PH02Gene24899, PH02Gene03059, PH02Gene21455, PH02Gene02561, PH02Gene30358, PH02Gene39433, PH02Gene51176, PH02Gene51178, PH02Gene27426, PH02Gene48626, PH02Gene49595, PH02Gene18982, PH02Gene38410, PH02Gene15626, PH02Gene21093, PH02Gene40785, PH02Gene03447, PH02Gene19085, PH02Gene33694, PH02Gene45156, PH02Gene06574, PH02Gene50988, PH02Gene51444, PH02Gene01454, PH02Gene51038, PH02Gene51082, PH02Gene51439, PH02Gene11425, PH02Gene13585, PH02Gene34682, PH02Gene38383, PH02Gene45307, PH02Gene06300

Pathway name: choline biosynthesis I

Identifier: PWY-3385
Pathway class: Choline Biosynthesis
Part of: superpathway of choline biosynthesis
Linked pathways: phosphocholine -> choline biosynthesis III; choline -> glycine betaine biosynthesis III (plants)
Evidence in the reference record: computational
References: PMID 7748903

Summary (from the reference record of this pathway):
General information: Choline is a fundamental metabolite in plants because of its contribution to the synthesis of the membrane phospholipid phosphatidylcholine, which accounts for 40 to 60% of lipids in non-plastid plant membranes [PMID 12215503]. Choline is also a precursor for the formation of glycine betaine (glycine betaine biosynthesis III (plants)) in certain plants such as spinach, where this osmoprotectant is accumulated and confers also tolerance to salinity, drought, and other environmental stresses. In addition choline has been recognized as an essential nutrient for humans [PMID 11481443]. The choline biosynthetic pathway enables plants to decouple choline synthesis from lipid metabolism (Kennedy pathway - diacylglycerol and triacylglycerol biosynthesis) and provides them with the metabolic flexibility to adapt to environmental conditions where large and variable amounts of choline are beneficial for survival [PMID 11461929]. Pathway information: The first step in choline biosynthesis is the direct decarboxylation of serine to ethanolamine [PMID 11461929], which is catalyzed by a serine decarboxylase unique to plants [PMID 14634155]. Ethanolamine is widely recognized as the entrance compound to choline biosynthesis. The synthesis of choline from ethanolamine may take place at three parallel pathways, where three consecutive N-methylation steps are carried out either on free bases, phospho-bases, or phosphatidyl-bases [PMID 11481443]. Although choline biosynthesis accommodates different pathways in plants, most of them share the enzymatic step forming phosphoethanolamine. The N-methylation, catalyzed by the phosphoethanolamine N-methyltransferase (PEAMT), is considered to be the committing step exerting a major control over flux throughout the pathway. It has been demonstrated that the PEAMT of spinach catalyzes all three N-methylations necessary to yield phosphocholine. The confirmed intermediates of this pathway have been determined as monomethyl- and dimethylphosphoethanolamine [PMID 10799484]. However, Weretilnyk and coworkers [PMID 12228655] argued that the N-methylation of those three steps may be exercised by two different enzymes as they found a different behavior of the enzyme(s) in response to different light settings. The pathway displayed (methylation pathway) represents the main biosynthetic route as found in the chenopods family. The N-methylation may also occur species-specific on the free-base level or the phosphatidyl-base level as shown for soybean, castor bean and barley. Consequently, it has been assumed that the reactions embedded in the nucleotide and methylation pathways may be two characteristics of one overall phosphoaminoalcohol pathway for the formation of phosphatidylcholine in plants. The further metabolic fate of phosphocholine is also species-specific. Phosphocholine can either be directly dephosphorylated to release choline as observed in spinach [PMID 12232019] or incorporated into phosphatidylcholine with the subsequent release of choline, as in tobacco [PMID 10806254]. It has also been suggested that the hydrolization of sinapine yielding sinapic acid and cholin (sinapate ester biosynthesis) may contribute to the content of free choline in plants. The biosynthesis of choline appears to be regulated by a feedback response of phosphocholine inhibiting its own synthesis by decreasing N-methyltransferase (PEAMT) activities involved in the pathway [PMID 10799484]. Pre-growth of carrot and soybean suspension cells as well as Lemna paucicostata in choline enriched culture medium caused a significant decrease of methylated derivatives of phosphoethanolamine. In contrast, the activity of PEAMT was considerably increased when plants were exposed to salt stress [PMID 10799484] [PMID 12232019], which is consistent with the high demand for choline as osmoprotectant precursor in such plants.
